L-isoleucine biosynthesis in Mycolicibacterium elephantis DSM 44368

Class: Amino-acid biosynthesis. Proteins placed by automatic annotation (unreviewed entries).

Sub-pathway: 2-oxobutanoate from L-threonine
Step 1 of 1: threonine ammonia-lyase (EC 4.3.1.19). Genes: ilvA (MELE44368_04945, A0A439DPF3)
  L-threonine = 2-oxobutanoate + NH4(+) [RHEA:22108]

Sub-pathway: L-isoleucine from 2-oxobutanoate
Step 1 of 4: acetolactate synthase (EC 2.2.1.6). Genes: MELE44368_20875 (A0A439DT25), MELE44368_20880 (A0A439DT27), MELE44368_18580 (A0A439DUC9), MELE44368_14835 (A0A439DXA6), MELE44368_14140 (A0A439DXQ6)
  2 pyruvate + H(+) = (2S)-2-acetolactate + CO2 [RHEA:25249]
Step 2 of 4: ketol-acid reductoisomerase (NADP(+)) (EC 1.1.1.86); ketol-acid reductoisomerase [NAD(P)(+)] (EC 1.1.1.383). Genes: ilvC (MELE44368_20885, A0A439DT41)
  (2R)-2,3-dihydroxy-3-methylbutanoate + NADP(+) = (2S)-2-acetolactate + NADPH + H(+) [RHEA:22068]
  (2R,3R)-2,3-dihydroxy-3-methylpentanoate + NADP(+) = (S)-2-ethyl-2-hydroxy-3-oxobutanoate + NADPH + H(+) [RHEA:13493]
Step 3 of 4: dihydroxy-acid dehydratase (EC 4.2.1.9). Genes: ilvD (MELE44368_05715, A0A439DN79)
  (2R,3R)-2,3-dihydroxy-3-methylpentanoate = (S)-3-methyl-2-oxopentanoate + H2O [RHEA:27694]
  (2R)-2,3-dihydroxy-3-methylbutanoate = 3-methyl-2-oxobutanoate + H2O [RHEA:24809]
Step 4 of 4: branched-chain-amino-acid transaminase (EC 2.6.1.42). Genes: MELE44368_01175 (A0A439E093)
  L-valine + 2-oxoglutarate = 3-methyl-2-oxobutanoate + L-glutamate [RHEA:24813]
  L-leucine + 2-oxoglutarate = 4-methyl-2-oxopentanoate + L-glutamate [RHEA:18321]
  L-isoleucine + 2-oxoglutarate = (S)-3-methyl-2-oxopentanoate + L-glutamate [RHEA:24801]
